Organism: Lotus japonicus
Source: MapMan bin assignment (MapMan store resource 543)

Component CAP-D2B (2):
lotjagi6g1v0250500_lc lotjagi6g1v0281200

Regulatory Kleisin component CAP-H2 (1):
lotjagi6g1v0252000

MapMan bin: Cell division > cell cycle organisation > chromatin condensation > condensin I/II complex > condensin-II-specific components
Identifier: 13.2.2.1.4
Parent bin: Cell division > cell cycle organisation > chromatin condensation > condensin I/II complex
Child terms with annotated genes: Cell division > cell cycle organisation > chromatin condensation > condensin I/II complex > condensin-II-specific components > component CAP-D2B (2); Cell division > cell cycle organisation > chromatin condensation > condensin I/II complex > condensin-II-specific components > regulatory Kleisin component CAP-H2 (1)
